ADP-L-glycero-beta-D-manno-heptose biosynthesis in Helicobacter anseris

Class: Nucleotide-sugar biosynthesis. Proteins placed by automatic annotation (unreviewed entries).

Sub-pathway: ADP-L-glycero-beta-D-manno-heptose from D-glycero-beta-D-manno-heptose 7-phosphate
Step 3 of 4: D-glycero-beta-D-manno-heptose 1-phosphate adenylyltransferase (EC 2.7.7.70); D-glycero-beta-D-manno-heptose-7-phosphate kinase (EC 2.7.1.167). Genes: hldE (CQA57_02740, A0A3D8J9T7)
  D-glycero-beta-D-manno-heptose 1-phosphate + ATP + H(+) = ADP-D-glycero-beta-D-manno-heptose + diphosphate [RHEA:27465]
  D-glycero-beta-D-manno-heptose 7-phosphate + ATP = D-glycero-beta-D-manno-heptose 1,7-bisphosphate + ADP + H(+) [RHEA:27473]
